# Biosynthesis of unsaturated fatty acids - Saccharomonospora viridis
KEGG pathway svi01040
Organism: Saccharomonospora viridis (Prokaryotes > Bacteria > Actinomycetota > Saccharomonospora)
The steps and any description are KEGG's general ones. This genome's genes are matched to them by orthology.
Class: Metabolism > Lipid metabolism

## Reactions
(6Z,9Z,12Z,15Z,18Z,21Z)-Tetracosahexaenoyl-CoA => (2E,6Z,9Z,12Z,15Z,18Z,21Z)-Tetracosaheptaenoyl-CoA. (6Z,9Z,12Z,15Z,18Z,21Z)-Tetracosahexaenoyl-CoA + Oxygen <=> (2E,6Z,9Z,12Z,15Z,18Z,21Z)-Tetracosaheptaenoyl-CoA + Hydrogen peroxide (R07934, EC 1.3.3.6). Catalysed by acyl-CoA oxidase: Svir_31740.
(6Z,9Z,12Z,15Z,18Z)-Tetracosapentaenoyl-CoA => (2E,6Z,9Z,12Z,15Z,18Z)-Tetracosahexaenoyl-CoA. (6Z,9Z,12Z,15Z,18Z)-Tetracosapentaenoyl-CoA + Oxygen <=> (2E,6Z,9Z,12Z,15Z,18Z)-Tetracosahexaenoyl-CoA + Hydrogen peroxide (R07950, EC 1.3.3.6). Catalysed by acyl-CoA oxidase: Svir_31740.
Palmitoyl-CoA => Hexadecanoic acid. Palmitoyl-CoA + H2O <=> CoA + Hexadecanoic acid (R01274, EC 3.1.2.2, 3.1.2.20, 3.1.2.-). Catalysed by acyl-CoA thioesterase I: Svir_06860; acyl-CoA thioesterase II: Svir_24760.
Stearoyl-CoA => Oleoyl-CoA. Stearoyl-CoA + 2 Ferrocytochrome b5 + Oxygen + 2 H+ <=> Oleoyl-CoA + 2 Ferricytochrome b5 + 2 H2O (R02222, EC 1.14.19.1). Catalysed by stearoyl-CoA desaturase (Delta-9 desaturase): Svir_16070, Svir_32330.
Palmitoyl-CoA => Palmitoleoyl-CoA. Palmitoyl-CoA + 2 Ferrocytochrome b5 + Oxygen + 2 H+ <=> Palmitoleoyl-CoA + 2 Ferricytochrome b5 + 2 H2O (R12173, EC 1.14.19.1). Catalysed by stearoyl-CoA desaturase (Delta-9 desaturase): Svir_16070, Svir_32330.
